Pyridoxal 5'-phosphate biosynthesis in Gracilibacillus oryzae

Class: Cofactor biosynthesis. Proteins placed by automatic annotation (unreviewed entries).

Member: pyridoxal 5'-phosphate synthase (glutamine hydrolyzing) (EC 4.3.3.6). Genes: pdxS (F9U64_10250, A0A7C8GUC1)
  aldehydo-D-ribose 5-phosphate + D-glyceraldehyde 3-phosphate + L-glutamine = pyridoxal 5'-phosphate + L-glutamate + phosphate + 3 H2O + H(+) [RHEA:31507]
Member: pyridoxal 5'-phosphate synthase (glutamine hydrolyzing) (EC 4.3.3.6); glutaminase (EC 3.5.1.2). Genes: pdxT (F9U64_10255, A0A7C8GTA9)
  aldehydo-D-ribose 5-phosphate + D-glyceraldehyde 3-phosphate + L-glutamine = pyridoxal 5'-phosphate + L-glutamate + phosphate + 3 H2O + H(+) [RHEA:31507]
  L-glutamine + H2O = L-glutamate + NH4(+) [RHEA:15889]
